Organism: Lolium perenne
Source: MapMan bin assignment (PLAZA 5.0)

Genes assigned to this bin (1):
- V3.Lp_chr3_0G10698

MapMan bin: Protein translocation > nucleus > nucleocytoplasmic transport > cargo receptor activities > export karyopherin (XPO7)
Identifier: 23.5.1.2.14
Parent bin: Protein translocation > nucleus > nucleocytoplasmic transport > cargo receptor activities
